Organism: Rattus norvegicus (translated from human by orthology)

Regulation collected from pathway and interaction resources:
- Binding partners, no direction known: [this gene product] [DIP, HINT, IntAct; PMID 20462490, 18400753, 18768467, 24157440, 9990143]

Target: A0A8I6G5W0
Identifier: A0A8I6G5W0